Glutamate metabolism in Campylobacter concisus UNSWCD
Subsystem of AGORA2 Campylobacter concisus UNSWCD, a genome-scale metabolic model of Campylobacter concisus UNSWCD, version 2.01. It holds 8 reactions and 11 genes.

- 2-Oxoglutarate + D-alanine ⇌ D-Glutamate + Pyruvate in the cytosol. D-alanine transaminase (EC 2.6.1.21), encoded by UNSWCD_RS03550. MetaNetX MNXR629.
- D-Glutamate ⇌ 5-Oxo-D-proline + Water in the cytosol. D-Glutamate hydro-lyase (cyclizing), encoded by UNSWCD_RS02570.
- D-Glutamate ⇌ L-glutamate in the cytosol. glutamate racemase (EC 5.1.1.3), encoded by 929793.3.829.peg. MetaNetX MNXR31606.
- ATP + L-glutamate + proton ⇌ ADP + L-Glutamyl 1-phosphate in the cytosol. ATP:L-glutamate 1-phosphotransferase, encoded by WP_002941208.1 or UNSWCD_RS05845.
- ATP + L-glutamate + Ammonium → ADP + L-glutamine + proton + hydrogenphosphate in the cytosol. Glutamine Synthetase (EC 6.3.1.2), encoded by 929793.3.1359_18.peg. Rhea 16172; KEGG R00253; MetaNetX MNXR100024.
- 2 L-glutamate + Nicotinamide adenine dinucleotide phosphate ⇌ 2-Oxoglutarate + L-glutamine + proton + Nicotinamide adenine dinucleotide phosphate - reduced in the cytosol. L-Glutamate:NADP+ oxidoreductase (transaminating) (EC 1.4.1.13), encoded by (UNSWCD_RS09160 or UNSWCD_RS09165) and unknown gene. MetaNetX MNXR31609.
- L-glutamate + Water + Nicotinamide adenine dinucleotide phosphate ⇌ 2-Oxoglutarate + proton + Nicotinamide adenine dinucleotide phosphate - reduced + Ammonium in the cytosol. glutamate dehydrogenase (NADP) (EC 1.4.1.4), encoded by 929793.3.221_8.peg. MetaNetX MNXR82980.
- L-glutamate + proton → 4-Aminobutanoate + Carbon dioxide in the cytosol. Glutamate Decarboxylase (EC 4.1.1.15), encoded by UNSWCD_RS04855 or WP_002940876.1. Rhea 17788; KEGG R00261; MetaNetX MNXR95942.

Genes: UNSWCD_RS03550, WP_002941208.1, UNSWCD_RS05845, 929793.3.1359_18.peg, UNSWCD_RS04855, WP_002940876.1, 929793.3.221_8.peg, UNSWCD_RS02570, UNSWCD_RS09160, UNSWCD_RS09165, 929793.3.829.peg